serotonin and melatonin biosynthesis

Organism: Brassica rapa FPsc
Source: Brapa_fpscCyc enzyme list, placed on PMN pathways by enzyme name (computationally predicted pathway/genome database)

Identifier: PWY-6030
Pathway class: Hormone, Neurotransmitter, and Signaling Molecule Biosynthesis
Evidence in the reference record: computational

Summary (from the reference record of this pathway):
Background Serotonin and melatonin are both derived from the amino acid L-tryptophan. Serotonin is a monoamine neurotransmitter found in the CNS and gut. In the CNS, it is causally involved in the regulation of mood, sleep, appetite, memory and learning [PMID 16615082]. Modulation of serotonin at synapses is the modus operandi of several classes of antidepressants. Serotonin in the periphery is expressed in the enterochromaffin cells of the gastrointestinal tract and regulates gut motility. Released from the enterochromaffin cells, it is taken up by platelets and plays a role in primary homeostasis and cell mediated immune responses [PMID 19630576]. Circulating serotonin derived from peripheral tissues is primarily metabolized in the liver to 5-hydroxyindole acetate, which is excreted in the urine, see serotonin degradation. Melatonin is a hormone regulating a number of different physiological functions including sleep induction, circadian rhythm, oxidative stress and immune response [PMID 9674691]. It is synthesized nocturnally in the pineal gland [PMID 20478436]. About this Pathway The biosynthesis of serotonin and melatonin utilize some common reactions starting from L-tryptophan. Tryptophan hydroxylase catalyzes the rate-limiting step of serotonin biosynthesis, the oxidation of L-tryptophan to 5-hydroxy-L-tryptophan [PMID 12379098]. The reaction, which occurs in the presence of molecular oxygen, requires tetrahydrobiopterin as a cofactor. Aromatic L-amino-acid decarboxylase is a pyridoxal 5-phosphate (PLP)-dependent enzyme that catalyzes the decarboxylation of 5-hydroxy-L-tryptophan to the indoleamine serotonin [PMID 1540578]. Serotonin N-acetyltransferase catalyzes the N-acetylation of serotonin to N-acetylserotonin, the rate-limiting step in melatonin synthesis. It is this enzyme which controls the circadian rhythm of melatonin production by the pineal gland. In all vertebrates, enzyme activity is highest at night time and activity decreases very rapidly upon exposure to light [PMID 9238858]. Rhythms in the mammalian pineal gland are set by afferent information derived from the endogenous clock in the hypothalamic suprachiasmatic nucleus (SCN). Acetylserotonin O-methyltransferase is the last enzyme of the melatonin biosynthesis pathway, catalyzing the transfer of a methyl group from S-adenosyl-L-methionine onto N-acetyl-serotonin, to produce melatonin. Melatonin levels are under strong genetic influence and have heterogeneous expression among individuals [PMID 21517957]. Abnormal melatonin synthesis has been reported as a risk factor for a variety of medical conditions, such as diabetes and psychiatric disorders [PMID 18516223].

Reactions in order:
1. (6R)-L-erythro-5,6,7,8-tetrahydrobiopterin + L-tryptophan + dioxygen => 5-hydroxy-L-tryptophan + 4a-hydroxy-L-erythro-5,6,7,8-tetrahydrobiopterin (EC 1.14.16.4; TRYPTOPHAN-5-MONOOXYGENASE-RXN)
   no enzyme is linked to this step in the database
2. 5-hydroxy-L-tryptophan + H+ => serotonin + CO2 (EC 4.1.1.28; RXN3DJ-170)
   no enzyme is linked to this step in the database
3. acetyl-CoA + serotonin => H+ + coenzyme A + N-acetyl-serotonin (EC 2.3.1.87; RXN3DJ-35528)
   no enzyme is linked to this step in the database
4. S-adenosyl-L-methionine + N-acetyl-serotonin => H+ + S-adenosyl-L-homocysteine + melatonin (EC 2.1.1.4; ACETYLSEROTONIN-O-METHYLTRANSFERASE-RXN)
   enzyme: hydroxyindole O-methyltransferase, encoded by Brara.K00070, Brara.C01364, Brara.K00305, Brara.K00306, Brara.H01159, Brara.H01158, Brara.B01423, Brara.K00313, Brara.A01745, Brara.J00898, Brara.I02519, Brara.J00896

Genes (12): Brara.K00070, Brara.C01364, Brara.K00305, Brara.K00306, Brara.H01159, Brara.H01158, Brara.B01423, Brara.K00313, Brara.A01745, Brara.J00898, Brara.I02519, Brara.J00896
